Protein lipoylation via endogenous pathway in Mycobacterium seoulense

Class: Protein modification. Proteins placed by automatic annotation (unreviewed entries).

Sub-pathway: protein N(6)-(lipoyl)lysine from octanoyl-[acyl-carrier-protein]
Step 1 of 2: lipoyl(octanoyl) transferase (EC 2.3.1.181). Genes: lipB (MSEO_19050, A0A7I7NXK3)
  octanoyl-[ACP] + L-lysyl-[protein] = N(6)-octanoyl-L-lysyl-[protein] + holo-[ACP] + H(+) [RHEA:17665]
Step 2 of 2: lipoyl synthase (EC 2.8.1.8). Genes: lipA (MSEO_19060, A0A7I7NXK6)
  [[Fe-S] cluster scaffold protein carrying a second [4Fe-4S](2+) cluster] + N(6)-octanoyl-L-lysyl-[protein] + 2 oxidized [2Fe-2S]-[ferredoxin] + 2 S-adenosyl-L-methionine + 4 H(+) = [[Fe-S] cluster scaffold protein] + N(6)-[(R)-dihydrolipoyl]-L-lysyl-[protein] + 4 Fe(3+) + 2 hydrogen sulfide + 2 5'-deoxyadenosine + 2 L-methionine + 2 reduced [2Fe-2S]-[ferredoxin] [RHEA:16585]
